One subsystem of EMBL GEMs Aidingimonas halophila DSM 19219, a genome-scale metabolic model of Aidingimonas halophila DSM 19219: 28 reactions and 53 genes.
The model file names no subsystems; reactions are grouped by the subsystem or pathway that their identifiers have in BiGG, VMH, KEGG or MetaCyc, so a group may be only a fragment of its pathway.

- ADP [cytosol] + Phosphate [cytosol] + 4 H+ [periplasm] -> ATP [cytosol] + 3 H+ [cytosol] + H2O [cytosol]. ATP synthase (four protons for one ATP) (periplasm) (EC 3.6.3.14), encoded by WP_092568797.1 and WP_092568798.1 and WP_092568799.1 and WP_092568800.1 and WP_092568801.1 and WP_092568802.1 and WP_092568803.1 and WP_092568804.1.
- 2 H+ [cytosol] + 0.5 O2 [cytosol] + Ubiquinol-8 [cytosol] -> H2O [cytosol] + Ubiquinone-8 [cytosol] + 2 H+ [periplasm]. Cytochrome oxidase bd (ubiquinol-8: 2 protons) (periplasm), encoded by WP_092571752.1 and WP_092571754.1.
- 2.5 H+ [cytosol] + 0.5 O2 [cytosol] + Ubiquinol-8 [cytosol] -> H2O [cytosol] + Ubiquinone-8 [cytosol] + 2.5 H+ [extracellular space]. Cytochrome oxidase bo3 (ubiquinol-8: 2.5 protons), encoded by WP_092570707.1 and WP_092570709.1 and WP_092570711.1 and WP_092570713.1.
- 4 H+ [cytosol] + 0.5 O2 [cytosol] + Ubiquinol-8 [cytosol] -> H2O [cytosol] + Ubiquinone-8 [cytosol] + 4 H+ [periplasm]. Cytochrome oxidase bo3 (ubiquinol-8: 4 protons) (periplasm), encoded by WP_092570707.1 and WP_092570709.1 and WP_092570711.1 and WP_092570713.1.
- Glycerol 3-phosphate + Ubiquinone-8 -> Dihydroxyacetone phosphate + Ubiquinol-8 in the cytosol. Glycerol-3-phosphate dehydrogenase (ubiquinone-8), encoded by WP_092571135.1.
- Ubiquinone-8 [cytosol] + D-Glucose [extracellular space] + H2O [extracellular space] -> Ubiquinol-8 [cytosol] + D-Gluconate [extracellular space] + H+ [extracellular space]. Glucose dehydrogenase (ubiquinone-8 as acceptor), encoded by WP_092571072.1.
- Ubiquinone-8 [cytosol] + D-Glucose [periplasm] + H2O [periplasm] -> Ubiquinol-8 [cytosol] + D-Gluconate [periplasm] + H+ [periplasm]. Glucose dehydrogenase (ubiquinone-8 as acceptor) (periplasm), encoded by WP_092568566.1 or WP_092571072.1.
- L-Lactate + Ubiquinone-8 -> Pyruvate + Ubiquinol-8 in the cytosol. L-Lactate dehydrogenase (ubiquinone) (EC 1.1.2.3), encoded by WP_092568718.1 or WP_092569267.1 or (WP_092571573.1 and WP_092571575.1 and WP_092571577.1).
- H+ + NADH + Ubiquinone-8 -> NAD+ + Ubiquinol-8 in the cytosol. NADH dehydrogenase (ubiquinone-8 ), encoded by WP_092572107.1.
- H+ + NADPH + Ubiquinone-8 -> NADP+ + Ubiquinol-8 in the cytosol. NADPH Quinone Reductase (Ubiquinone-8), encoded by WP_092571106.1.
- NAD+ + NADPH -> NADH + NADP+ in the cytosol. NAD transhydrogenase (EC 1.6.1.3), encoded by WP_092569420.1 or (WP_092571186.1 and WP_092571188.1 and WP_092571190.1).
- 2 H+ [cytosol] + Nitrate [cytosol] + Ubiquinol-8 [cytosol] -> H2O [cytosol] + Nitrite [cytosol] + Ubiquinone-8 [cytosol] + 2 H+ [extracellular space]. Nitrate reductase (Ubiquinol-8), encoded by WP_092568641.1 and WP_092568642.1 and WP_092568643.1 and WP_092569007.1.
- 5 H+ + 3 NADH + Nitrite -> 2 H2O + 3 NAD+ + Ammonium in the cytosol. Nitrite Reductase (NADH) (EC 1.7.1.4), encoded by (WP_092568116.1 and WP_092568117.1) or (WP_092568557.1 and WP_092569125.1).
- 2 H+ [cytosol] + Nitrate [cytosol] + Ubiquinol-8 [cytosol] -> H2O [cytosol] + Nitrite [cytosol] + Ubiquinone-8 [cytosol] + 2 H+ [periplasm]. Nitrate reductase (Ubiquinol-8) (periplasm), encoded by WP_092568641.1 and WP_092568642.1 and WP_092568643.1 and WP_092569007.1.
- H+ + NADPH + Ubiquinone -> NADP+ + Ubiquinol in the cytosol. QRr, encoded by WP_092568328.1.
- Ubiquinone-8 + Succinate -> Fumarate + Ubiquinol-8 in the cytosol. Succinate dehydrogenase (irreversible), encoded by WP_092570856.1 and WP_092570858.1 and WP_092570860.1 and WP_092570862.1.
- H+ + NADPH + Oxidized thioredoxin -> NADP+ + Reduced thioredoxin in the cytosol. Thioredoxin reductase (NADPH) (EC 1.8.1.9), encoded by WP_092568496.1 or WP_092568544.1 or WP_092571838.1 or (WP_092568496.1 and WP_092568544.1) or (WP_092568496.1 and WP_092569359.1).
- 0.5 O2 + 2 Ferrocytochrome c C42H53FeN8O6S2 -> H2O + 2 Ferricytochrome c in the cytosol. CYO1b, encoded by WP_092569927.1 and WP_092569929.1 and WP_092569931.1 and WP_092569932.1.
- 2 H+ [cytosol] + Ubiquinol-8 [cytosol] + 2 Ferricytochrome c [cytosol] -> Ubiquinone-8 [cytosol] + 2 H+ [periplasm] + 2 Ferrocytochrome c C42H53FeN8O6S2 [cytosol]. CYO1 KT, encoded by WP_092567594.1 and WP_092567595.1 and WP_092567596.1.
- 2-Demethylmenaquinol 8 [cytosol] + Dimethyl sulfoxide [periplasm] -> 2-Demethylmenaquinone 8 [cytosol] + Dimethyl sulfide [periplasm] + H2O [periplasm]. Dimethyl sulfoxide reductase (Demethylmenaquinol 8) (periplasm), no gene assigned.
- 2-Demethylmenaquinone 8 + H+ + NADH -> 2-Demethylmenaquinol 8 + NAD+ in the cytosol. NADH dehydrogenase (demethylmenaquinone-8 & 0 protons), encoded by WP_092572107.1.
- 2-Demethylmenaquinol 8 [cytosol] + Tetrathionate [periplasm] -> 2-Demethylmenaquinone 8 [cytosol] + 2 H+ [periplasm] + 2 Thiosulfate [periplasm]. Tetrathionate Dehydrogenase Demethylmenaquinol 8 periplasm, no gene assigned.
- L-Lactate + Menaquinone 8 -> Menaquinol 8 + Pyruvate in the cytosol. L-Lactate dehydrogenase (menaquinone) (EC 1.1.2.3), encoded by WP_092568718.1 or WP_092569267.1 or (WP_092571573.1 and WP_092571575.1 and WP_092571577.1).
- 2 H+ [cytosol] + Menaquinol 8 [cytosol] + Nitrate [cytosol] -> H2O [cytosol] + Menaquinone 8 [cytosol] + Nitrite [cytosol] + 2 H+ [extracellular space]. Nitrate reductase (Menaquinol-8), encoded by WP_092568641.1 and WP_092568642.1 and WP_092568643.1 and WP_092569007.1.
- H+ + Menaquinone 8 + NADH -> Menaquinol 8 + NAD+ in the cytosol. NADH dehydrogenase (menaquinone-8 & 0 protons), encoded by WP_092568006.1 or WP_092572107.1.
- 2 H+ [cytosol] + Menaquinol 8 [cytosol] + Nitrate [cytosol] -> H2O [cytosol] + Menaquinone 8 [cytosol] + Nitrite [cytosol] + 2 H+ [periplasm]. Nitrate reductase (Menaquinol-8) (periplasm), encoded by WP_092568641.1 and WP_092568642.1 and WP_092568643.1 and WP_092569007.1.
- H+ + Menaquinone 8 + NADPH -> Menaquinol 8 + NADP+ in the cytosol. NADPH Quinone Reductase (Menaquinone-8), encoded by WP_092568006.1.
- Menaquinol 8 [cytosol] + H+ [periplasm] + Trimethylamine N-oxide [periplasm] -> Menaquinone 8 [cytosol] + H2O [periplasm] + Trimethylamine [periplasm]. Trimethylamine N-oxide reductase (menaquinol 8) (periplasm), no gene assigned.

Genes: WP_092568797.1, WP_092568798.1, WP_092568799.1, WP_092568800.1, WP_092568801.1, WP_092568802.1, WP_092568803.1, WP_092568804.1, WP_092569927.1, WP_092569929.1, WP_092569931.1, WP_092569932.1, WP_092567594.1, WP_092567595.1, WP_092567596.1, WP_092571752.1, WP_092571754.1, WP_092570707.1, WP_092570709.1, WP_092570711.1, WP_092570713.1, WP_092571135.1, WP_092571072.1, WP_092568566.1, WP_092568718.1, WP_092569267.1, WP_092571573.1, WP_092571575.1, WP_092571577.1, WP_092568006.1, WP_092572107.1, WP_092571106.1, WP_092569420.1, WP_092571186.1, WP_092571188.1, WP_092571190.1, WP_092568641.1, WP_092568642.1, WP_092568643.1, WP_092569007.1, WP_092568116.1, WP_092568117.1, WP_092568557.1, WP_092569125.1, WP_092568328.1, WP_092570856.1, WP_092570858.1, WP_092570860.1, WP_092570862.1, WP_092568496.1, WP_092568544.1, WP_092571838.1, WP_092569359.1

Subsystem: Oxidative Phosphorylation